Membrane Lipid Metabolism in Desulfobulbus elongatus DSM 2908
Subsystem of EMBL GEMs Desulfobulbus elongatus DSM 2908, a genome-scale metabolic model of Desulfobulbus elongatus DSM 2908. It holds 48 reactions and 17 genes.
The model file names no subsystems; reactions are grouped by the subsystem or pathway that their identifiers have in BiGG, VMH, KEGG or MetaCyc, so a group may be only a fragment of its pathway.

1. Acyl-CoA dehydrogenase (butanoyl-CoA), EC 1.3.99.3
   Butanoyl-CoA + Flavin adenine dinucleotide oxidized <=> Crotonoyl-CoA + Flavin adenine dinucleotide reduced  (cytosol)
   Genes: WP_028317430.1 or WP_028318574.1

2. 3-hydroxyacyl-CoA dehydratase (3-hydroxybutanoyl-CoA), EC 4.2.1.55
   (S)-3-Hydroxybutanoyl-CoA <=> Crotonoyl-CoA + H2O  (cytosol)
   Genes: WP_028317427.1 or WP_028318889.1 or WP_028319534.1

3. Acyl-CoA dehydrogenase (hexanoyl-CoA), EC 1.3.99.3
   Flavin adenine dinucleotide oxidized + Hexanoyl-CoA (n-C6:0CoA) <=> Flavin adenine dinucleotide reduced + Trans-Hex-2-enoyl-CoA  (cytosol)
   Genes: WP_028317430.1 or WP_028318574.1

4. 3-hydroxyacyl-CoA dehydratase (3-hydroxyhexanoyl-CoA), EC 4.2.1.74
   (S)-3-Hydroxyhexanoyl-CoA <=> H2O + Trans-Hex-2-enoyl-CoA  (cytosol)
   Genes: WP_028317427.1 or WP_028318889.1 or WP_028319534.1

5. Acyl-CoA dehydrogenase (octanoyl-CoA), EC 1.3.99.3
   Flavin adenine dinucleotide oxidized + Octanoyl-CoA (n-C8:0CoA) <=> Flavin adenine dinucleotide reduced + Trans-Oct-2-enoyl-CoA  (cytosol)
   Genes: WP_028317430.1 or WP_028318574.1

6. 3-hydroxyacyl-CoA dehydratase (3-hydroxyoctanoyl-CoA), EC 4.2.1.74
   (S)-3-Hydroxyoctanoyl-CoA <=> H2O + Trans-Oct-2-enoyl-CoA  (cytosol)
   Genes: WP_028317427.1 or WP_028318889.1 or WP_028319534.1

7. Acyl-CoA dehydrogenase (decanoyl-CoA), EC 1.3.99.3
   Decanoyl-CoA (n-C10:0CoA) + Flavin adenine dinucleotide oxidized <=> Trans-Dec-2-enoyl-CoA + Flavin adenine dinucleotide reduced  (cytosol)
   Genes: WP_028317430.1 or WP_028318574.1

8. 3-hydroxyacyl-CoA dehydratase (3-hydroxydecanoyl-CoA), EC 4.2.1.74
   (S)-3-Hydroxydecanoyl-CoA <=> Trans-Dec-2-enoyl-CoA + H2O  (cytosol)
   Genes: WP_028317427.1 or WP_028318889.1 or WP_028319534.1

9. Acyl-CoA dehydrogenase (dodecanoyl-CoA), EC 1.3.99.3
   Dodecanoyl-CoA (n-C12:0CoA) + Flavin adenine dinucleotide oxidized => Trans-Dodec-2-enoyl-CoA + Flavin adenine dinucleotide reduced  (cytosol)
   Genes: WP_028317430.1 or WP_028318574.1

10. 3-hydroxyacyl-CoA dehydratase (3-hydroxydodecanoyl-CoA), EC 4.2.1.74
   (S)-3-Hydroxydodecanoyl-CoA <=> Trans-Dodec-2-enoyl-CoA + H2O  (cytosol)
   Genes: WP_028317427.1 or WP_028318889.1 or WP_028319534.1

11. Acyl-CoA dehydrogenase (tetradecanoyl-CoA), EC 1.3.99.3
   Flavin adenine dinucleotide oxidized + Tetradecanoyl-CoA (n-C14:0CoA) <=> Flavin adenine dinucleotide reduced + Trans-Tetradec-2-enoyl-CoA  (cytosol)
   Genes: WP_028317430.1 or WP_028318574.1

12. 3-cis-2-trans-enoyl-CoA isomerase, EC 5.3.3.8
   Tetradecenoyl-CoA (n-C14:1CoA) <=> Trans-Tetradec-2-enoyl-CoA  (cytosol)
   Genes: WP_028317427.1 or WP_028318889.1 or WP_028319534.1 or WP_084312103.1

13. 3-hydroxyacyl-CoA dehydratase (3-hydroxytetradecanoyl-CoA), EC 4.2.1.74
   (S)-3-Hydroxytetradecanoyl-CoA <=> H2O + Trans-Tetradec-2-enoyl-CoA  (cytosol)
   Genes: WP_028317427.1 or WP_028318889.1 or WP_028319534.1

14. Acyl-CoA dehydrogenase (octadecanoyl-CoA)
   Flavin adenine dinucleotide oxidized + Stearoyl-CoA (n-C18:0CoA) <=> Flavin adenine dinucleotide reduced + Trans-Octadec-2-enoyl-CoA  (cytosol)
   Genes: WP_028317430.1 or WP_028318574.1

15. 3-cis-2-trans-enoyl-CoA isomerase, EC 5.3.3.8
   Octadecenoyl-CoA (n-C18:1CoA) <=> Trans-Octadec-2-enoyl-CoA  (cytosol)
   Genes: WP_028317427.1 or WP_028318889.1 or WP_028319534.1 or WP_084312103.1

16. 3-hydroxyacyl-CoA dehydratase (3-hydroxyoctadecanoyl-CoA), EC 4.2.1.134
   (S)-3-Hydroxyoctadecanoyl-CoA <=> H2O + Trans-Octadec-2-enoyl-CoA  (cytosol)
   Genes: WP_028317427.1 or WP_028318889.1 or WP_028319534.1

17. 3-cis-2-trans-enoyl-CoA isomerase, EC 5.3.3.8
   Hexadecenoyl-CoA (n-C16:1CoA) <=> Trans-Hexadec-2-enoyl-CoA  (cytosol)
   Genes: WP_028317427.1 or WP_028318889.1 or WP_028319534.1 or WP_084312103.1

18. Acyl-CoA dehydrogenase (hexadecanoyl-CoA), EC 1.3.99.3
   Flavin adenine dinucleotide oxidized + Palmitoyl-CoA (n-C16:0CoA) <=> Flavin adenine dinucleotide reduced + Trans-Hexadec-2-enoyl-CoA  (cytosol)
   Genes: WP_028317430.1 or WP_028318574.1

19. 3-hydroxyacyl-CoA dehydratase (3-hydroxyhexadecanoyl-CoA), EC 4.2.1.74
   (S)-3-Hydroxyhexadecanoyl-CoA <=> H2O + Trans-Hexadec-2-enoyl-CoA  (cytosol)
   Genes: WP_028317427.1 or WP_028318889.1 or WP_028319534.1

20. Acetyl-CoA C-acetyltransferase, EC 2.3.1.9
   2 Acetyl-CoA <=> Acetoacetyl-CoA + Coenzyme A  (cytosol)
   Genes: WP_028317428.1 or WP_028318888.1

21. 3-hydroxyacyl-CoA dehydrogenase (acetoacetyl-CoA), EC 1.1.1.35
   Acetoacetyl-CoA + H+ + Nicotinamide adenine dinucleotide - reduced <=> (S)-3-Hydroxybutanoyl-CoA + Nicotinamide adenine dinucleotide  (cytosol)
   Genes: WP_028318887.1

22. 3-hydroxyacyl-CoA dehydrogenase (acetoacetyl-CoA), EC 1.1.1.35
   (S)-3-Hydroxybutanoyl-CoA + Nicotinamide adenine dinucleotide => Acetoacetyl-CoA + H+ + Nicotinamide adenine dinucleotide - reduced  (cytosol)
   Genes: WP_084312103.1

23. Acetyl-CoA C-acyltransferase (butanoyl-CoA) (r), EC 2.3.1.9
   Acetyl-CoA + Butanoyl-CoA <=> 3-Oxohexanoyl-CoA + Coenzyme A  (cytosol)
   Genes: WP_028317428.1

24. 3-hydroxyacyl-CoA dehydrogenase (3-oxohexanoyl-CoA), EC 1.1.1.35
   3-Oxohexanoyl-CoA + H+ + Nicotinamide adenine dinucleotide - reduced <=> (S)-3-Hydroxyhexanoyl-CoA + Nicotinamide adenine dinucleotide  (cytosol)
   Genes: WP_028318887.1

25. 3-hydroxyacyl-CoA dehydrogenase (3-oxohexanoyl-CoA), EC 1.1.1.35
   (S)-3-Hydroxyhexanoyl-CoA + Nicotinamide adenine dinucleotide => 3-Oxohexanoyl-CoA + H+ + Nicotinamide adenine dinucleotide - reduced  (cytosol)
   Genes: WP_084312103.1

26. Acetyl-CoA C-acyltransferase (hexanoyl-CoA) (r), EC 2.3.1.9
   Acetyl-CoA + Hexanoyl-CoA (n-C6:0CoA) <=> 3-Oxooctanoyl-CoA + Coenzyme A  (cytosol)

27. 3-hydroxyacyl-CoA dehydrogenase (3-oxooctanoyl-CoA), EC 1.1.1.35
   3-Oxooctanoyl-CoA + H+ + Nicotinamide adenine dinucleotide - reduced <=> (S)-3-Hydroxyoctanoyl-CoA + Nicotinamide adenine dinucleotide  (cytosol)
   Genes: WP_028318887.1

28. 3-hydroxyacyl-CoA dehydrogenase (3-oxooctanoyl-CoA), EC 1.1.1.35
   (S)-3-Hydroxyoctanoyl-CoA + Nicotinamide adenine dinucleotide => 3-Oxooctanoyl-CoA + H+ + Nicotinamide adenine dinucleotide - reduced  (cytosol)
   Genes: WP_084312103.1

29. Acetyl-CoA C-acyltransferase (octanoyl-CoA) (r), EC 2.3.1.9
   Acetyl-CoA + Octanoyl-CoA (n-C8:0CoA) <=> 3-Oxodecanoyl-CoA + Coenzyme A  (cytosol)

30. 3-hydroxyacyl-CoA dehydrogenase (3-oxodecanoyl-CoA), EC 1.1.1.35
   3-Oxodecanoyl-CoA + H+ + Nicotinamide adenine dinucleotide - reduced <=> (S)-3-Hydroxydecanoyl-CoA + Nicotinamide adenine dinucleotide  (cytosol)
   Genes: WP_028318887.1

31. 3-hydroxyacyl-CoA dehydrogenase (3-oxodecanoyl-CoA), EC 1.1.1.35
   (S)-3-Hydroxydecanoyl-CoA + Nicotinamide adenine dinucleotide => 3-Oxodecanoyl-CoA + H+ + Nicotinamide adenine dinucleotide - reduced  (cytosol)
   Genes: WP_084312103.1

32. Acetyl-CoA C-acyltransferase (tetradecanoyl-CoA) (r), EC 2.3.1.9
   Acetyl-CoA + Tetradecanoyl-CoA (n-C14:0CoA) <=> 3-Oxohexadecanoyl-CoA + Coenzyme A  (cytosol)

33. 3-hydroxyacyl-CoA dehydrogenase (3-oxohexadecanoyl-CoA), EC 1.1.1.35
   3-Oxohexadecanoyl-CoA + H+ + Nicotinamide adenine dinucleotide - reduced <=> (S)-3-Hydroxyhexadecanoyl-CoA + Nicotinamide adenine dinucleotide  (cytosol)
   Genes: WP_028318887.1

34. 3-hydroxyacyl-CoA dehydrogenase (3-oxohexadecanoyl-CoA), EC 1.1.1.35
   (S)-3-Hydroxyhexadecanoyl-CoA + Nicotinamide adenine dinucleotide => 3-Oxohexadecanoyl-CoA + H+ + Nicotinamide adenine dinucleotide - reduced  (cytosol)
   Genes: WP_084312103.1

35. Acetyl-CoA acyltransferase (hexadecanoyl-CoA), (r)
   3-Oxooctadecanoyl-CoA + Coenzyme A <=> Acetyl-CoA + Palmitoyl-CoA (n-C16:0CoA)  (cytosol)

36. Acetyl-CoA carboxylase, EC 6.4.1.2
   Acetyl-CoA + ATP + Bicarbonate => ADP + H+ + Malonyl-CoA + Phosphate  (cytosol)

37. Malonyl-CoA-ACP transacylase, EC 2.3.1.86
   Acyl carrier protein + Malonyl-CoA <=> Coenzyme A + Malonyl-[acyl-carrier protein]  (cytosol)
   Genes: WP_028318516.1 or (WP_028318516.1 and WP_028318578.1)

38. Beta-ketoacyl-ACP synthase, EC 2.3.1.86
   Acetyl-ACP + H+ + Malonyl-[acyl-carrier protein] => Acyl carrier protein + Acetoacetyl-ACP + CO2  (cytosol)
   Genes: WP_028317732.1 or WP_028317792.1 or WP_028318573.1 or WP_028318579.1 or WP_051554118.1

39. Acetyl-CoA ACP transacylase, EC 2.3.1.86
   Acyl carrier protein + Acetyl-CoA <=> Acetyl-ACP + Coenzyme A  (cytosol)
   Genes: WP_028317732.1 or WP_028317792.1 or WP_028318573.1 or WP_028318579.1 or WP_051554118.1

40. Beta-ketoacyl-ACP synthase (2), EC 2.3.1.180
   Acetyl-CoA + H+ + Malonyl-[acyl-carrier protein] => Acetoacetyl-ACP + CO2 + Coenzyme A  (cytosol)
   Genes: WP_028318573.1 or WP_028318579.1 or WP_051554118.1

41. 3-hydroxy-myristoyl-ACP synthesis
   Dodecanoyl-ACP (n-C12:0ACP) + 2 H+ + Malonyl-[acyl-carrier protein] + Nicotinamide adenine dinucleotide phosphate - reduced => (R)-3-Hydroxytetradecanoyl-[acyl-carrier protein] + Acyl carrier protein + CO2 + Nicotinamide adenine dinucleotide phosphate  (cytosol)
   Genes: (WP_028317732.1 and WP_028318577.1) or (WP_028317792.1 and WP_028318577.1)

42. Malonyl-ACP decarboxylase, EC 4.1.1.87
   H+ + Malonyl-[acyl-carrier protein] => Acetyl-ACP + CO2  (cytosol)
   Genes: WP_028317732.1 or WP_028317792.1 or WP_028318573.1 or WP_028318579.1 or WP_051554118.1

43. 3-hydroxyacyl-CoA dehydrogenase (3-oxododecanoyl-CoA), EC 1.1.1.35
   3-Oxododecanoyl-CoA + H+ + Nicotinamide adenine dinucleotide - reduced <=> (S)-3-Hydroxydodecanoyl-CoA + Nicotinamide adenine dinucleotide  (cytosol)
   Genes: WP_028318887.1

44. 3-hydroxyacyl-CoA dehydrogenase (3-oxododecanoyl-CoA), EC 1.1.1.35
   (S)-3-Hydroxydodecanoyl-CoA + Nicotinamide adenine dinucleotide => 3-Oxododecanoyl-CoA + H+ + Nicotinamide adenine dinucleotide - reduced  (cytosol)
   Genes: WP_084312103.1

45. 3-hydroxyacyl-CoA dehydrogenase (3-oxotetradecanoyl-CoA), EC 1.1.1.35
   3-Oxotetradecanoyl-CoA + H+ + Nicotinamide adenine dinucleotide - reduced <=> (S)-3-Hydroxytetradecanoyl-CoA + Nicotinamide adenine dinucleotide  (cytosol)
   Genes: WP_028318887.1

46. 3-hydroxyacyl-CoA dehydrogenase (3-oxotetradecanoyl-CoA), EC 1.1.1.35
   (S)-3-Hydroxytetradecanoyl-CoA + Nicotinamide adenine dinucleotide => 3-Oxotetradecanoyl-CoA + H+ + Nicotinamide adenine dinucleotide - reduced  (cytosol)
   Genes: WP_084312103.1

47. 3-hydroxyacyl-CoA dehydrogenase (3-oxooctadecanoyl-CoA), peroxisomal, EC 1.1.1.35
   3-Oxooctadecanoyl-CoA + H+ + Nicotinamide adenine dinucleotide - reduced <=> (S)-3-Hydroxyoctadecanoyl-CoA + Nicotinamide adenine dinucleotide  (cytosol)
   Genes: WP_028318887.1

48. 3-hydroxyacyl-CoA dehydrogenase (3-oxooctadecanoyl-CoA), EC 1.1.1.35
   (S)-3-Hydroxyoctadecanoyl-CoA + Nicotinamide adenine dinucleotide => 3-Oxooctadecanoyl-CoA + H+ + Nicotinamide adenine dinucleotide - reduced  (cytosol)
   Genes: WP_084312103.1

Genes: WP_028317428.1, WP_028318888.1, WP_028317430.1, WP_028318574.1, WP_028317732.1, WP_028317792.1, WP_028318573.1, WP_028318579.1, WP_051554118.1, WP_028317427.1, WP_028318889.1, WP_028319534.1, WP_084312103.1, WP_028318887.1, WP_028318577.1, WP_028318516.1, WP_028318578.1